MapMan bin: Protein translocation > nucleus
Species: Salvia bowleyana
Database: MapMan bin assignment (PLAZA 5.0)
Identifier: 23.5
Parent bin: Protein translocation
Child terms with annotated genes: Protein translocation > nucleus > nucleocytoplasmic transport (70)

Protein translocation > nucleus > nucleocytoplasmic transport (70):
SalBow1G5517 SalBow3G0919 SalBow6G2443 SalBow4G2224 SalBow4G0910 SalBow5G1255 SalBow2G1612 SalBow5G0986 SalBow5G2126 SalBow1G6094 SalBow1G7588 SalBow5G5560 SalBow5G3148 SalBow6G0725 SalBow4G1044 SalBow5G5111 SalBow7G1889 SalBow1G3663 SalBow8G4145 SalBow6G5091 SalBow7G0967 SalBow2G2087 SalBow8G4829 SalBow4G2026 SalBow5G4162
SalBow5G0005 SalBow7G1588 SalBow3G4066 SalBow6G6809 SalBow1G8529 SalBow3G0266 SalBow4G2270 SalBow2G2685 SalBow3G1351 SalBow2G2478 SalBow8G0996 SalBow1G0987 SalBow4G2586 SalBow4G0489 SalBow1G1005 SalBow6G5354 SalBow1G6937 SalBow2G0371 SalBow6G6137 SalBow3G2955 SalBow6G5043 SalBow8G4475 SalBow6G0003 SalBow2G1111 SalBow1G5097
SalBow1G2757 SalBow4G2940 SalBow2G2019 SalBow4G1750 SalBow3G1611 SalBow4G0243 SalBow6G0288 SalBow3G1183 SalBow6G3234 SalBow2G1418 SalBow5G3891 SalBow1G7939 SalBow5G1634 SalBow4G2365 SalBow5G1215 SalBow8G4857 SalBow5G4342 SalBow8G0469 SalBow6G6502 SalBow2G2624
